A KEGG organism pathway
Organism: Methylobacterium durans (Prokaryotes > Bacteria > Alphaproteobacteria > Methylobacterium)
Genes are placed on KEGG's reference pathway by orthology. The organism may not use every step.

Interactions and regulation (reference wiring, genes placed by orthology)
* DK389_05760 [prtC] group (DK389_05760 [prtC], DK389_25210 [prtC], DK389_26035 [prtC], DK389_22990 [prtC]) inhibits LL-37.
* DK389_24190 [acrA]/DK389_05095 [acrA] binds DK389_24185 [acrB]/DK389_05100 [acrB].
* The complex of DK389_24190 [acrA]/DK389_05095 [acrA] + DK389_24185 [acrB]/DK389_05100 [acrB] binds DK389_26130 [tolC].
* DK389_16715 [lpxA] activates KDO2-lipid A.

Genes
* DK389_05760: hypothetical protein [K01406; EC 3.4.24.40]
* DK389_25210: hemolysin [K01406; EC 3.4.24.40]
* DK389_26035: hemolysin [K01406; EC 3.4.24.40]
* DK389_22990: hypothetical protein [K01406; EC 3.4.24.40]
* DK389_04255: N-acetylmuramoyl-L-alanine amidase [K01448; EC 3.5.1.28]
* DK389_17090: serine protease [K04771; EC 3.4.21.107]
* DK389_26145: serine peptidase [K04771; EC 3.4.21.107]
* DK389_24190: efflux transporter periplasmic adaptor subunit [K03585]
* DK389_05095: efflux transporter periplasmic adaptor subunit [K03585]
* DK389_24185: multidrug efflux RND transporter permease subunit [K18138]
* DK389_05100: hydrophobe/amphiphile efflux-1 family RND transporter [K18138]
* DK389_26130: channel protein TolC [K12340]
* DK389_16715: acyl-[acyl-carrier-protein]--UDP-N-acetylglucosamine O-acyltransferase [K00677; EC 2.3.1.129]
* mprF (DK389_25540): bifunctional lysylphosphatidylglycerol flippase/synthetase MprF [K14205; EC 2.3.2.3]

Name of this pathway: Cationic antimicrobial peptide (CAMP) resistance - Methylobacterium durans
KEGG pathway mets01503
Class: Human Diseases > Drug resistance: antimicrobial
